Glutamine biosynthesis in Dorea formicigenerans ATCC 27755

Genome GCF_025150245.1 (Clostridia); 6 of 6 orthologous groups present.

- GdhA, Glutamate dehydrogenase (COG0334; EC 1.4.1.2;EC 1.4.1.4): NQ560_RS06610 (WP_005331479.1, 444 aa)
- GlnA, Glutamine synthetase (COG0174; EC 6.3.1.2): NQ560_RS04120 (WP_005330589.1, 444 aa)
- GltB1, Glutamate synthase domain 1 (COG0067; EC 1.4.1.13): NQ560_RS05315 (WP_005335673.1, 1512 aa)
- GltB2, Glutamate synthase domain 2 (COG0069; EC 1.4.1.13): NQ560_RS05315 (WP_005335673.1, 1512 aa)
- GltB3, Glutamate synthase domain 3 (COG0070; EC 1.4.1.13): NQ560_RS05315 (WP_005335673.1, 1512 aa)
- GltD, NADPH-dependent glutamate synthase small chain (COG0493; EC 1.4.1.13): NQ560_RS01940 (WP_005332317.1, 611 aa), NQ560_RS01960 (WP_005332310.1, 610 aa), NQ560_RS05320 (WP_040015663.1, 499 aa), NQ560_RS07905 (WP_005332643.1, 462 aa)
